Organism: Anaeromicropila herbilytica. Proteins placed by automatic annotation (unreviewed entries).

Sub-pathway: spermidine from putrescine
Step 1 of 1: spermidine synthase (EC 2.5.1.16). Genes: speE (bsdtb5_26750, A0A7R7EM26)
  S-adenosyl 3-(methylsulfanyl)propylamine + putrescine = S-methyl-5'-thioadenosine + spermidine + H(+) [RHEA:12721]

Pathway: spermidine biosynthesis (amine and polyamine biosynthesis) in Anaeromicropila herbilytica.
